A KEGG organism pathway
Organism: Leptospira santarosai (Prokaryotes > Bacteria > Spirochaetota > Leptospira)
The steps and any description are KEGG's general ones. This genome's genes are matched to them by orthology.

[Genes]
  LSS_00070: membrane protein [K13687; EC 2.4.2.-]

Name of this pathway: Arabinogalactan biosynthesis - Mycobacterium - Leptospira santarosai
KEGG pathway lst00572
Class: Metabolism > Glycan biosynthesis and metabolism
